Organism: Cylicostephanus goldi. Proteins placed by automatic annotation (unreviewed entries).

Sub-pathway: UDP-alpha-D-glucuronate from UDP-alpha-D-glucose
Step 1 of 1: UDP-glucose 6-dehydrogenase (EC 1.1.1.22). Genes: CGOC_LOCUS6516 (A0A3P6S125)
  UDP-alpha-D-glucose + 2 NAD(+) + H2O = UDP-alpha-D-glucuronate + 2 NADH + 3 H(+) [RHEA:23596]

Pathway: UDP-alpha-D-glucuronate biosynthesis (nucleotide-sugar biosynthesis) in Cylicostephanus goldi.
